Organism: Eutrema salsugineum
Source: EsalsugineumCyc enzyme list, placed on PMN pathways by enzyme name (computationally predicted pathway/genome database)

Steps:
1. L-quinate + (E)-4-coumaroyl-CoA => trans-5-O-(4-coumaroyl)-D-quinate + coenzyme A (EC 2.3.1.133)
   no enzyme is linked to this step in the database
2. H+ + trans-5-O-(4-coumaroyl)-D-quinate + dioxygen + NADPH => chlorogenate + H2O + NADP+ (EC 1.14.13.36)
   enzyme: trans-5-O-(4-coumaroyl)-D-quinate,NADPH:oxygen oxidoreductase (3-hydroxylating), encoded by THHALV10013216M.G, THHALV10017706M.G, THHALV10016538M.G, THHALV10017618M.G
3. shikimate + (E)-4-coumaroyl-CoA => 4-coumaroylshikimate + coenzyme A (EC 2.3.1.133)
   enzyme: shikimate O-hydroxycinnamoyltransferase, encoded by THHALV10013380M.G, THHALV10013552M.G, THHALV10003208M.G, THHALV10027774M.G, THHALV10015498M.G, THHALV10013445M.G, THHALV10004231M.G, THHALV10004238M.G, THHALV10004127M.G, THHALV10016586M.G, THHALV10011497M.G, THHALV10011149M.G
4. 4-coumaroylshikimate + NADPH + dioxygen + H+ => 5-O-caffeoylshikimate + NADP+ + H2O (EC 1.14.13.36)
   enzyme: p-coumaroyl ester 3'-hydroxylase, encoded by THHALV10013216M.G, THHALV10017706M.G, THHALV10016538M.G, THHALV10017618M.G

Genes (16): THHALV10013216M.G, THHALV10017706M.G, THHALV10016538M.G, THHALV10017618M.G, THHALV10013380M.G, THHALV10013552M.G, THHALV10003208M.G, THHALV10027774M.G, THHALV10015498M.G, THHALV10013445M.G, THHALV10004231M.G, THHALV10004238M.G, THHALV10004127M.G, THHALV10016586M.G, THHALV10011497M.G, THHALV10011149M.G

This is the pathway chlorogenic acid biosynthesis II

Identifier: PWY-6040
Pathway class: Cinnamate Biosynthesis
Evidence in the reference record: computational

Summary (from the reference record of this pathway):
Chlorogenic acid 5-O-caffeoyl-D-quinic acid of the most widespread hydroxycinnamic acid derivatives in the plant kingdom. Their physiological roles include defense, disease resistance and role in growth regulation [PMID 2821918]. The reaction is strictly dependent on molecular oxygen and on NADPH as reducing cofactor. only one enzyme species which is responsible for the hydroxylation of the 5-O-(4-coumaric) esters of both D-quinate and shikimate. The activity of this enzyme is greatly increased by in vivo irradiation of the cells with blue/uv light. Biosynthesis of the predominant caffeic acid conjugates in carrot Daucus carota cells occurs via the corresponding 4-coumaric acid esters. Thus, in this system, 5-O-(4-coumaroyl)-D-quinate can be seen as the final intermediate in the chlorogenic acid pathway.
